Organism: Petunia axillaris
Source: MapMan bin assignment (PLAZA 5.0)

Genes assigned to this bin (1):
- Peaxi162Scf00152g00232

MapMan bin: Solute transport > carrier-mediated transport > IT superfamily > proton:sodium cation antiporter (NHD)
Identifier: 24.2.7.3
Parent bin: Solute transport > carrier-mediated transport > IT superfamily
